Heme O biosynthesis in [Brevibacterium] flavum

Class: Porphyrin-containing compound metabolism. Proteins placed by automatic annotation (unreviewed entries).

Sub-pathway: heme O from protoheme
Step 1 of 1: heme o synthase (EC 2.5.1.141). Genes: ctaB (YH66_08280, A0A0F6Z6M1)
  heme b + (2E,6E)-farnesyl diphosphate + H2O = Fe(II)-heme o + diphosphate [RHEA:28070]
